Pyruvate fermentation to lactate in Neisseria arctica

Class: Fermentation. Proteins placed by automatic annotation (unreviewed entries).

Sub-pathway: (S)-lactate from pyruvate
Step 1 of 1: L-lactate dehydrogenase (EC 1.1.1.27). Genes: ldh (PL75_10760, A0A0J0YPB0)
  (S)-lactate + NAD(+) = pyruvate + NADH + H(+) [RHEA:23444]
